# Pantothenate and CoA biosynthesis - Methylobacterium fujisawaense
KEGG pathway mfuj00770
Organism: Methylobacterium fujisawaense (Prokaryotes > Bacteria > Alphaproteobacteria > Methylobacterium)
The steps and any description are KEGG's general ones. This genome's genes are matched to them by orthology.
Only part of this genome's gene assignments is listed here.
Class: Metabolism > Metabolism of cofactors and vitamins

Coenzyme A biosynthesis, pantothenate => CoA (module M00120, complete in this genome):
1. Pantothenate => D-4'-Phosphopantothenate. ATP + Pantothenate <=> ADP + D-4'-Phosphopantothenate (R03018, EC 2.7.1.33). Catalysed by type I pantothenate kinase: coaA (ABC766_04040).
2. D-4'-Phosphopantothenate => (R)-4'-Phosphopantothenoyl-L-cysteine. Reaction R04230 or R04231.
3. (R)-4'-Phosphopantothenoyl-L-cysteine => Pantetheine 4'-phosphate. Reaction R03269.
4. Pantetheine 4'-phosphate <=> Dephospho-CoA. ATP + Pantetheine 4'-phosphate <=> Diphosphate + Dephospho-CoA (R03035, EC 2.7.7.3). Catalysed by pantetheine-phosphate adenylyltransferase: coaD (ABC766_29080).
5. Dephospho-CoA => CoA. ATP + Dephospho-CoA <=> ADP + CoA (R00130, EC 2.7.1.24). Catalysed by dephospho-CoA kinase: coaE (ABC766_17650).

Further reactions:
* 3-Methyl-2-oxobutanoic acid => 2-Dehydropantoate. 5,10-Methylenetetrahydrofolate + 3-Methyl-2-oxobutanoic acid + H2O <=> Tetrahydrofolate + 2-Dehydropantoate (R01226, EC 2.1.2.11). Catalysed by 3-methyl-2-oxobutanoate hydroxymethyltransferase: panB (ABC766_30570).
* (R)-Pantoate + beta-Alanine => Pantothenate. ATP + (R)-Pantoate + beta-Alanine <=> AMP + Diphosphate + Pantothenate (R02473, EC 6.3.2.1). Catalysed by pantoate--beta-alanine ligase: panC (ABC766_18300).
* Pantetheine 4'-phosphate <=> Dephospho-CoA. Dephospho-CoA + H2O <=> Pantetheine 4'-phosphate + AMP (R03036, EC 3.6.1.9). Catalysed by nucleoside triphosphate diphosphatase: mazG (ABC766_00925).
* CoA + Apo-[acyl-carrier protein] => Acyl-carrier protein + Adenosine 3',5'-bisphosphate. CoA + Apo-[acyl-carrier protein] <=> Adenosine 3',5'-bisphosphate + Acyl-carrier protein (R01625, EC 2.7.8.7). Catalysed by holo-[acyl-carrier protein] synthase: acpS (ABC766_22070).
* Pyruvate => (S)-2-Acetolactate. (S)-2-Acetolactate + CO2 <=> 2 Pyruvate (R00226, EC 2.2.1.6). Catalysed by acetolactate synthase I/III small subunit: ilvN (ABC766_12825).
* (S)-2-Acetolactate => (R)-2,3-Dihydroxy-3-methylbutanoate. (R)-2,3-Dihydroxy-3-methylbutanoate + NADP+ <=> (S)-2-Acetolactate + NADPH + H+ (R04439, EC 1.1.1.86). Catalysed by ketol-acid reductoisomerase: ilvC (ABC766_12800).
* (R)-2,3-Dihydroxy-3-methylbutanoate => 3-Methyl-2-oxobutanoic acid. (R)-2,3-Dihydroxy-3-methylbutanoate <=> 3-Methyl-2-oxobutanoic acid + H2O (R04441, EC 4.2.1.9). Catalysed by dihydroxy-acid dehydratase: ilvD (ABC766_08330), ilvD (ABC766_25690), ilvD (ABC766_26070).
* 5,6-Dihydrouracil => 3-Ureidopropionate. 5,6-Dihydrouracil + H2O <=> 3-Ureidopropionate (R02269, EC 3.5.2.2). Catalysed by dihydropyrimidinase: hydA (ABC766_19665).
* 3-Ureidopropionate => beta-Alanine. 3-Ureidopropionate + H2O <=> beta-Alanine + CO2 + Ammonia (R00905, EC 3.5.1.6). Catalysed by beta-ureidopropionase / N-carbamoyl-L-amino-acid hydrolase: ABC766_01230.
* Pantetheine => Pantetheine 4'-phosphate. ATP + Pantetheine <=> ADP + Pantetheine 4'-phosphate (R02971, EC 2.7.1.33). Catalysed by type I pantothenate kinase: coaA.
* N-((R)-Pantothenoyl)-L-cysteine => (R)-4'-Phosphopantothenoyl-L-cysteine. ATP + N-((R)-Pantothenoyl)-L-cysteine <=> ADP + (R)-4'-Phosphopantothenoyl-L-cysteine (R04391, EC 2.7.1.33). Catalysed by type I pantothenate kinase: coaA.

Modules complete in this genome:
* Valine/isoleucine biosynthesis, pyruvate => valine / 2-oxobutanoate => isoleucine (M00019)
* Coenzyme A biosynthesis, pantothenate => CoA (M00120)
